Secondary metabolism > terpenoids > carotenoid biosynthesis > xanthophylls > carotenoid hydroxylase activities > carotenoid epsilon-ring hydroxylase (LUT1)
Chlamydomonas reinhardtii, MapMan bin assignment (PLAZA 5.0)

Identifier: 9.1.6.2.1.3
Parent bin: Secondary metabolism > terpenoids > carotenoid biosynthesis > xanthophylls > carotenoid hydroxylase activities

Genes assigned to this bin (1):
- CHLRE_08g373100v5 (uncharacterized protein)
